A KEGG organism pathway
Organism: Devosia ginsengisoli (Prokaryotes > Bacteria > Alphaproteobacteria > Devosia)
The steps and any description are KEGG's general ones. This genome's genes are matched to them by orthology.

Reaction sequence 1 (genes listed for only part of it):
Step 1: Malonyl-[acyl-carrier protein] => Malonyl-[acp] methyl ester. Reaction R09543. No gene is listed for this step.
Step 2: Malonyl-[acp] methyl ester => 3-Ketoglutaryl-[acp] methyl ester. Malonyl-[acp] methyl ester + Malonyl-[acyl-carrier protein] <=> 3-Ketoglutaryl-[acp] methyl ester + CO2 + Acyl-carrier protein (R10115, EC 2.3.1.179, 2.3.1.41). Catalysed by 3-oxoacyl-[acyl-carrier-protein] synthase I: fabB (FPZ08_17280); 3-oxoacyl-[acyl-carrier-protein] synthase II: fabF (FPZ08_03195), fabF (FPZ08_08315).
Step 3: 3-Ketoglutaryl-[acp] methyl ester => 3-Hydroxyglutaryl-[acp] methyl ester. 3-Ketoglutaryl-[acp] methyl ester + NADPH + H+ <=> 3-Hydroxyglutaryl-[acp] methyl ester + NADP+ (R10116, EC 1.1.1.100). Catalysed by 3-oxoacyl-[acyl-carrier protein] reductase: fabG (FPZ08_03185).
Step 4: 3-Hydroxyglutaryl-[acp] methyl ester => Enoylglutaryl-[acp] methyl ester. 3-Hydroxyglutaryl-[acp] methyl ester <=> Enoylglutaryl-[acp] methyl ester + H2O (R10117, EC 4.2.1.59). Catalysed by 3-hydroxyacyl-[acyl-carrier-protein] dehydratase: fabZ (FPZ08_06235).
Step 5: Enoylglutaryl-[acp] methyl ester => Glutaryl-[acp] methyl ester. Reaction R10118. No gene is listed for this step.
Step 6: Glutaryl-[acp] methyl ester => 3-Ketopimeloyl-[acp] methyl ester. Glutaryl-[acp] methyl ester + Malonyl-[acyl-carrier protein] <=> 3-Ketopimeloyl-[acp] methyl ester + CO2 + Acyl-carrier protein (R10119, EC 2.3.1.179, 2.3.1.41). Catalysed by 3-oxoacyl-[acyl-carrier-protein] synthase I: fabB; 3-oxoacyl-[acyl-carrier-protein] synthase II: fabF.
Step 7: 3-Ketopimeloyl-[acp] methyl ester => 3-Hydroxypimeloyl-[acp] methyl ester. 3-Ketopimeloyl-[acp] methyl ester + NADPH + H+ <=> 3-Hydroxypimeloyl-[acp] methyl ester + NADP+ (R10120, EC 1.1.1.100). Catalysed by 3-oxoacyl-[acyl-carrier protein] reductase: fabG.
Step 8: 3-Hydroxypimeloyl-[acp] methyl ester => Enoylpimeloyl-[acp] methyl ester. 3-Hydroxypimeloyl-[acp] methyl ester <=> Enoylpimeloyl-[acp] methyl ester + H2O (R10121, EC 4.2.1.59). Catalysed by 3-hydroxyacyl-[acyl-carrier-protein] dehydratase: fabZ.
Step 9: Enoylpimeloyl-[acp] methyl ester => Pimeloyl-[acyl-carrier protein] methyl ester. Reaction R10122. No gene is listed for this step.
Step 10: Pimeloyl-[acyl-carrier protein] methyl ester => Pimeloyl-[acyl-carrier protein]. Reaction R09725. No gene is listed for this step.

Further reactions:
* Biotin => Biotinyl-5'-AMP. ATP + Biotin <=> Diphosphate + Biotinyl-5'-AMP (R01074, EC 6.3.4.15). Catalysed by BirA family transcriptional regulator, biotin operon repressor / biotin---[acetyl-CoA-carboxylase] ligase: FPZ08_05925.
* Biotinyl-5'-AMP => Holo-[carboxylase]. Biotinyl-5'-AMP + Apo-[carboxylase] <=> AMP + Holo-[carboxylase] (R05145, EC 6.3.4.15). Catalysed by BirA family transcriptional regulator, biotin operon repressor / biotin---[acetyl-CoA-carboxylase] ligase: FPZ08_05925.

Name of this pathway: Biotin metabolism - Devosia ginsengisoli
KEGG pathway dea00780
Class: Metabolism > Metabolism of cofactors and vitamins
